Efferocytosis - Lates calcarifer (barramundi perch)
KEGG pathway lcf04148
Organism: Lates calcarifer (barramundi perch) (Eukaryotes > Animals > Fishes > other Teleostei)
The steps and any description are KEGG's general ones. This genome's genes are matched to them by orthology.
Class: Cellular Processes > Transport and catabolism

Interactions and regulation (reference wiring, genes placed by orthology):
Key: -> activation, -| inhibition, => induced expression, =| repressed expression, --- binding, -+- dissociation, ..> indirect effect, -/- lost interaction, ... state change.
casp3b/108893087 [CASP3] -> xkr9/108891269 [XKR4_6_7]
casp3b/108893087 [CASP3] -| atp8a2 group (atp8a2, atp11c, atp11b, atp11a, 108895351 [DRS2], 108900998 [ATP11])
xkr9/108891269 [XKR4_6_7] --- bsg
xkr9/108891269 [XKR4_6_7] ... Phosphatidylserine
Phosphatidylserine --- 108887885 [MFGE8]/108889304 [MFGE8]; gas6; pros1; adgrb1a/108889089 [ADGRB1]; stab1
108887885 [MFGE8]/108889304 [MFGE8] --- itgav
itgav --- itgb5/108872765 [ITGB3]/108898731 [ITGB3]
itgb5/108872765 [ITGB3]/108898731 [ITGB3] --- ptk2aa/108889485 [PTK2]
ptk2aa/108889485 [PTK2] phosphorylates bcar1
bcar1 --- crk/108891917 [CRK]
crk/108891917 [CRK] -> dock1 (binding/association)
dock1 -> 108880774 [RAC1]
108880774 [RAC1] -> abca7 group (abca7, abca1b, 108885358 [ABCA1], 108892258 [ABCA1])
gas6 --- mertka; 108876134 [AXL]; tyro3
mertka -> mapk3/mapk1 (indirect effect)
mapk3/mapk1 => ptgs2b; atp2a2a group (atp2a2a, atp2a2b, atp2a1, atp2a1l, atp2a3, si:dkey-28b4.8) (indirect effect)
ptgs2b -> Prostaglandin E2 (indirect effect)
Prostaglandin E2 -> ptger2a/ptger2b/108881176 [PTGER4]
ptger2a/ptger2b/108881176 [PTGER4] -> creb1b/108873038 [CREB1] (indirect effect)
creb1b/108873038 [CREB1] => tgfb1a
atp2a2a group -| camk2a group (camk2a, camk2d1, camk2b2, camk2d2, camk2b1, 108882939 [CAMK2], 108896461 [CAMK2], 108896944 [CAMK2]) (indirect effect)
camk2a group phosphorylates mapk12a group (mapk12a, mapk14a, mapk13, mapk14b, mapk11, zgc:171775, 108901376 [P38])
mapk12a group phosphorylates mapkapk2a/108889533 [MAPKAPK2]
mapkapk2a/108889533 [MAPKAPK2] ... alox5a (phosphorylation)
108876134 [AXL] --- elmo1
elmo1 --- dock1
tyro3 --- elmo1
pros1 --- mertka; tyro3
adgrb1a/108889089 [ADGRB1] --- elmo1
stab1 --- gulp1a/108882681 [GULP1]
gulp1a/108882681 [GULP1] -> 108880774 [RAC1]
atp8a2 group --- tmem30b group (tmem30b, cdc50c, 108882256 [TMEM30], 108898010 [TMEM30])
atp8a2 group ... Phosphatidylserine
ATP --- p2ry2.1/108890862 [P2RY6]/108900883 [P2RY12]
UTP --- p2ry2.1/108890862 [P2RY6]/108900883 [P2RY12]
Sphingosine 1-phosphate --- s1pr1
s1pr1 -> nfatc2a group (nfatc2a, nfatc3b, nfatc3a, nfatc4, 108873556 [NFATC2])
nfatc2a group => hif1al group (hif1al, epas1a, hif1aa, arnt)
hif1al group => epoa
epoa --- epor
epor -> jak2a/jak2b
jak2a/jak2b phosphorylates mapk3/mapk1
mapk3/mapk1 -> cebpb
cebpb => pparg
pparg --- rxraa/rxrbb
pparg => mertka; gas6; 108887885 [MFGE8]/108889304 [MFGE8]; cd36
thbs1b/108892515 [THBS1] --- cd36
cd36 -> map2k1/map2k2a/map2k2b (indirect effect)
map2k1/map2k2a/map2k2b phosphorylates mapk3/mapk1
ano6 group (ano6, ano3, ano5a, ano5b, ano7, ano11) ... Phosphatidylserine
calr/calr3b/calr3a --- 108876439 [LRP1]/108885979 [LRP1]; 108874762 [C1QG]/108874799 [C1QG]/108891975 [C1QG]
108874762 [C1QG]/108874799 [C1QG]/108891975 [C1QG] --- 108876439 [LRP1]/108885979 [LRP1]; scarf1
108876439 [LRP1]/108885979 [LRP1] --- gulp1a/108882681 [GULP1]
scarf1 --- gulp1a/108882681 [GULP1]
pecam1a/pecam1b --- pecam1a/pecam1b
pecam1a/pecam1b -> ptpn6
adam17a group (adam17a, adam17b, adam10a, adam9a, 108876711 [ADAM10], si:ch1073-396h14.1, 108899009 [ADAM9]) -| mertka
megf10/megf11/108894325 [MEGF10_11] --- 108874762 [C1QG]/108874799 [C1QG]/108891975 [C1QG]; gulp1a/108882681 [GULP1]
rab5ab group (rab5ab, rab5b, rab5c, 108895551 [RAB5A], 108897856 [RAB5A], 108887069 [RAB5C], 108901708 [RAB5C]) --- tgfbrap1 group (tgfbrap1, vps8, vps11, vps16, vps18, vps33a, si:ch211-266g18.9, 108888811 [VPS8])
S-Adenosyl-L-methionine -> dnmt3ab/108888898 [DNMT3]
dnmt3ab/108888898 [DNMT3] -| dusp8a group (dusp8a, dusp16, dusp5, dusp4, dusp7, 108890240 [DUSP2S], si:ch211-195b15.8, 108900200 [DUSP2S]) (indirect effect)
dusp8a group -| mapk3/mapk1
NAD+ -> sirt1
sirt1 -> pbx1a/108878920 [PBX1]
pbx1a/108878920 [PBX1] => il10
slc66a1/108886350 [PQLC2] ... L-Arginine
vps11 group (vps11, vps16, vps18, vps33a, vps39, vps41) --- rab7a/108881496 [RAB7A]/si:dkey-13a21.4
108891508 [LIPA] group (108891508 [LIPA], 108891509 [LIPA], 108891577 [LIPA], 108891579 [LIPA]) -> nr1h3; ppardb/pparg
nr1h3 => abca7 group; tgfb1a
pla2g15 -> ppardb/pparg

Genes:
108875265: cytochrome b-c1 complex subunit Rieske, mitochondrial [K00411; EC 7.1.1.8]
uqcrfs1 (108877838): cytochrome b-c1 complex subunit Rieske, mitochondrial [K00411; EC 7.1.1.8]
alox5a (108884347): polyunsaturated fatty acid 5-lipoxygenase [K00461; EC 1.13.11.34]
108891508: lysosomal acid lipase/cholesteryl ester hydrolase [K01052; EC 3.1.1.13]
108891509: lysosomal acid lipase/cholesteryl ester hydrolase [K01052; EC 3.1.1.13]
108891577: lysosomal acid lipase/cholesteryl ester hydrolase [K01052; EC 3.1.1.13]
108891579: lysosomal acid lipase/cholesteryl ester hydrolase [K01052; EC 3.1.1.13]
arg1 (108886122): arginase-1 [K01476; EC 3.5.3.1]
arg2 (108886667): arginase-2, mitochondrial [K01476; EC 3.5.3.1]
108892620: arginase-1 [K01476; EC 3.5.3.1]
odc1 (108896111): ornithine decarboxylase [K01581; EC 4.1.1.17]
108893087: LOW QUALITY PROTEIN: caspase-3-like [K02187; EC 3.4.22.56]
casp3b (108901489): caspase-3b [K02187; EC 3.4.22.56]
108875579: pannexin-1 [K03443]
108882374: pannexin-1 [K03443]
pros1 (108888017): protein S [K03908]
108874762: LOW QUALITY PROTEIN: complement C1q subcomponent subunit C-like [K03988]
108874799: complement C1q subcomponent subunit C-like [K03988]
108891975: complement C1q subcomponent subunit C isoform X1 [K03988]
ptger2a (108900625): prostaglandin E receptor 2 [K04259]
ptger2b (108901740): prostaglandin E receptor 2 [K04259]
108881176: prostaglandin E2 receptor EP4 subtype [K04261]
p2ry2.1 (108890868): P2Y purinoceptor 2 [K04269]
108890862: P2Y purinoceptor 6 [K04272]
s1pr1 (108874189): sphingosine 1-phosphate receptor 1 [K04288]
108900883: P2Y purinoceptor 12 [K04298]
map2k1 (108886445): dual specificity mitogen-activated protein kinase kinase 1 [K04368; EC 2.7.12.2]
map2k2a (108877315): dual specificity mitogen-activated protein kinase kinase 2a [K04369; EC 2.7.12.2]
map2k2b (108883596): dual specificity mitogen-activated protein kinase kinase 2b isoform X2 [K04369; EC 2.7.12.2]
mapk3 (108881026): mitogen-activated protein kinase 3 [K04371; EC 2.7.11.24]
mapk1 (108891348): mitogen-activated protein kinase 1 [K04371; EC 2.7.11.24]
108880774: ras-related C3 botulinum toxin substrate 1 [K04392]
108895937: caspase-3 [K04397; EC 3.4.22.60]
108895947: caspase-3 [K04397; EC 3.4.22.60]
casp7 (108898722): caspase-7 [K04397; EC 3.4.22.60]
crk (108888177): adapter molecule crk [K04438]
108891917: adapter molecule crk [K04438]
mapk12a (108875352): mitogen-activated protein kinase 12 [K04441; EC 2.7.11.24]
mapk14a (108876452): mitogen-activated protein kinase 14A isoform X1 [K04441; EC 2.7.11.24]
mapk13 (108882620): mitogen-activated protein kinase 13 [K04441; EC 2.7.11.24]
zgc:171775 (108882672): STKc_p38 domain-containing protein [K04441; EC 2.7.11.24]
mapk14b (108884069): mitogen-activated protein kinase 14B isoform X1 [K04441; EC 2.7.11.24]
108901376: mitogen-activated protein kinase 12 isoform X2 [K04441; EC 2.7.11.24]
mapk11 (108901401): mitogen-activated protein kinase 11 [K04441; EC 2.7.11.24]
108889533: MAP kinase-activated protein kinase 2 [K04443; EC 2.7.11.1]
mapkapk2a (108890003): MAP kinase-activated protein kinase 2 [K04443; EC 2.7.11.1]
jak2a (108879242): tyrosine-protein kinase JAK2a [K04447; EC 2.7.10.2]
jak2b (108879492): tyrosine-protein kinase JAK2 [K04447; EC 2.7.10.2]
dusp8a (108875362): dual specificity protein phosphatase 8 isoform X1 [K04459; EC 3.1.3.16, 3.1.3.48]
dusp16 (108882403): dual specificity protein phosphatase 16 [K04459; EC 3.1.3.16, 3.1.3.48]
dusp5 (108885393): dual specificity protein phosphatase 5 [K04459; EC 3.1.3.16, 3.1.3.48]
dusp4 (108886042): dual specificity protein phosphatase 4 [K04459; EC 3.1.3.16, 3.1.3.48]
108890240: LOW QUALITY PROTEIN: dual specificity protein phosphatase 16-like [K04459; EC 3.1.3.16, 3.1.3.48]
dusp7 (108891055): dual specificity protein phosphatase 7 [K04459; EC 3.1.3.16, 3.1.3.48]
si:ch211-195b15.8 (108898483): dual specificity protein phosphatase 8 [K04459; EC 3.1.3.16, 3.1.3.48]
108900200: dual specificity protein phosphatase 7 [K04459; EC 3.1.3.16, 3.1.3.48]
ppardb (108876459): peroxisome proliferator-activated receptor delta [K04504]
camk2a (108873620): calcium/calmodulin-dependent protein kinase type II subunit alpha [K04515; EC 2.7.11.17]
camk2d1 (108882073): calcium/calmodulin-dependent protein kinase type II delta 1 chain isoform X1 [K04515; EC 2.7.11.17]
108882939: calcium/calmodulin-dependent protein kinase type II subunit gamma isoform X1 [K04515; EC 2.7.11.17]
camk2b2 (108895334): calcium/calmodulin-dependent protein kinase type II subunit beta isoform X1 [K04515; EC 2.7.11.17]
108896461: calcium/calmodulin-dependent protein kinase type II delta 2 chain [K04515; EC 2.7.11.17]
camk2d2 (108896595): calcium/calmodulin-dependent protein kinase type II delta 2 chain isoform X2 [K04515; EC 2.7.11.17]
108896944: calcium/calmodulin-dependent protein kinase type II delta 2 chain isoform X1 [K04515; EC 2.7.11.17]
camk2b1 (108899570): calcium/calmodulin-dependent protein kinase (CaM kinase) II beta 1 isoform X19 [K04515; EC 2.7.11.17]
108876439: LOW QUALITY PROTEIN: low-density lipoprotein receptor-related protein 1-like [K04550]
108885979: LOW QUALITY PROTEIN: low-density lipoprotein receptor-related protein 1-like [K04550]
adgrb1a (108876290): adhesion G protein-coupled receptor B1 isoform X1 [K04596]
108889089: adhesion G protein-coupled receptor B1 [K04596]
108875844: sphingosine kinase 1 [K04718; EC 2.7.1.91]
108880994: sphingosine kinase 2 [K04718; EC 2.7.1.91]
108881061: sphingosine kinase 1 [K04718; EC 2.7.1.91]
sphk2 (108885887): sphingosine kinase 2 [K04718; EC 2.7.1.91]
epor (108898639): erythropoietin receptor [K05079]
108876134: tyrosine-protein kinase receptor UFO [K05115; EC 2.7.10.1]
tyro3 (108891607): LOW QUALITY PROTEIN: tyrosine-protein kinase receptor TYRO3 [K05116; EC 2.7.10.1]
mertka (108894389): tyrosine-protein kinase Mer [K05117; EC 2.7.10.1]
epoa (108902165): erythropoietin [K05437]
il10 (108890002): interleukin-10 [K05443]
gas6 (108888016): growth arrest-specific 6 [K05464]
abca7 (108877448): LOW QUALITY PROTEIN: phospholipid-transporting ATPase ABCA1 [K05641]
abca1b (108885292): LOW QUALITY PROTEIN: phospholipid-transporting ATPase ABCA1b [K05641]
108885358: LOW QUALITY PROTEIN: phospholipid-transporting ATPase ABCA1-like [K05641]
108892258: phospholipid-transporting ATPase ABCA1 isoform X1 [K05641]
ptpn6 (108880748): tyrosine-protein phosphatase non-receptor type 6 isoform X1 [K05697; EC 3.1.3.48]
108889485: focal adhesion kinase 1 isoform X1 [K05725; EC 2.7.10.2]
ptk2aa (108898202): protein tyrosine kinase 2aa isoform X1 [K05725; EC 2.7.10.2]
bcar1 (108884593): breast cancer anti-estrogen resistance 1 [K05726]
atp2a2a (108878128): sarcoplasmic/endoplasmic reticulum calcium ATPase 2 isoform X1 [K05853; EC 7.2.2.10]
atp2a2b (108879227): LOW QUALITY PROTEIN: sarcoplasmic/endoplasmic reticulum calcium ATPase 2b [K05853; EC 7.2.2.10]
atp2a1 (108881033): sarcoplasmic/endoplasmic reticulum calcium ATPase 1 isoform X2 [K05853; EC 7.2.2.10]
si:dkey-28b4.8 (108888447): LOW QUALITY PROTEIN: sarcoplasmic/endoplasmic reticulum calcium ATPase 2 [K05853; EC 7.2.2.10]
atp2a1l (108890408): LOW QUALITY PROTEIN: ATPase sarcoplasmic/endoplasmic reticulum Ca2+ transporting 1, like [K05853; EC 7.2.2.10]
atp2a3 (108893648): sarcoplasmic/endoplasmic reticulum calcium ATPase 1 [K05853; EC 7.2.2.10]
108873038: cyclic AMP-responsive element-binding protein 1 [K05870]
creb1b (108901273): cyclic AMP-responsive element-binding protein 1b isoform X2 [K05870]
adam17a (108888136): disintegrin and metalloproteinase domain-containing protein 17a isoform X1 [K06059; EC 3.4.24.86]
adam17b (108891569): disintegrin and metalloproteinase domain-containing protein 17 [K06059; EC 3.4.24.86]
pla2g15 (108902285): group XV phospholipase A2 [K06129; EC 3.1.1.5]
cd36 (108886197): LOW QUALITY PROTEIN: platelet glycoprotein 4 [K06259]
pecam1a (108881049): platelet/endothelial cell adhesion molecule [K06471]
pecam1b (108884553): platelet/endothelial cell adhesion molecule [K06471]
itgav (108881975): integrin alpha-V isoform X1 [K06487]
108872765: integrin beta-3 [K06493]
108898731: LOW QUALITY PROTEIN: integrin beta-3-like [K06493]
bsg (108877290): basigin isoform X1 [K06535]
itgb5 (108902467): integrin beta-5 [K06588]
108876711: disintegrin and metalloproteinase domain-containing protein 10 [K06704; EC 3.4.24.81]
si:ch1073-396h14.1 (108881395): disintegrin and metalloproteinase domain-containing protein 10 [K06704; EC 3.4.24.81]
adam10a (108887706): disintegrin and metalloproteinase domain-containing protein 10 isoform X1 [K06704; EC 3.4.24.81]
adam9a (108875391): disintegrin and metalloproteinase domain-containing protein 9 isoform X3 [K06834; EC 3.4.24.-]
108899009: LOW QUALITY PROTEIN: disintegrin and metalloproteinase domain-containing protein 9-like [K06834; EC 3.4.24.-]
ptpn11b (108882629): tyrosine-protein phosphatase non-receptor type 11b isoform X1 [K07293; EC 3.1.3.48]
ptpn11a (108897434): LOW QUALITY PROTEIN: tyrosine-protein phosphatase non-receptor type 11 [K07293; EC 3.1.3.48]
slc2a1b (108888080): solute carrier family 2, facilitated glucose transporter member 1 [K07299]
slc2a1c (108896402): LOW QUALITY PROTEIN: solute carrier family 2, facilitated glucose transporter member 1 [K07299]
108900481: solute carrier family 2, facilitated glucose transporter member 1 [K07299]
108875314: ras-related protein Rab-14 [K07881]
rab14l (108888950): RAB14, member RAS oncogene family, like [K07881]
108895551: ras-related protein Rab-5A [K07887]
108897856: LOW QUALITY PROTEIN: ras-related protein Rab-5A [K07887]
rab5ab (108899526): RAB5A, member RAS oncogene family, b [K07887]
rab5b (108902502): ras-related protein Rab-5B [K07888]
108887069: ras-related protein Rab-5C [K07889]
rab5c (108901243): ras-related protein Rab-5C [K07889]
108901708: ras-related protein Rab-5C [K07889]
108881496: ras-related protein rab7 [K07897; EC 3.6.5.2]
si:dkey-13a21.4 (108885587): ras-related protein rab7 isoform X1 [K07897; EC 3.6.5.2]
rab7a (108885638): ras-related protein Rab-7a [K07897; EC 3.6.5.2]
108884627: ras-related protein Rab-17 [K07909]
calr (108881368): calreticulin [K08057]
calr3b (108884180): calreticulin [K08057]
calr3a (108896955): calreticulin [K08057]
slc16a1a (108873607): monocarboxylate transporter 1a [K08179]
108875476: monocarboxylate transporter 1 [K08179]
hif1al (108872689): hypoxia-inducible factor 1 alpha [K08268]
epas1a (108882791): hypoxia-inducible factor 1 alpha [K08268]
hif1aa (108892479): hypoxia-inducible factor 1 alpha [K08268]
108877137: G protein-coupled receptor 132 [K08426]
si:dkey-165a24.9 (108886641): G protein-coupled receptor 132 [K08426]
108890018: G protein-coupled receptor 132 [K08426]
rxraa (108880296): retinoid X receptor alpha [K08524]
rxrbb (108891119): retinoid X receptor alpha [K08524]
pparg (108890100): peroxisome proliferator-activated receptor gamma [K08530]
nr1h3 (108887816): liver X receptor alpha [K08536]
cpt1ab (108875287): carnitine O-palmitoyltransferase 1, liver isoform isoform X1 [K08765; EC 2.3.1.21]
cpt1b (108875315): carnitine O-palmitoyltransferase 1, muscle isoform [K08765; EC 2.3.1.21]
108884428: carnitine O-palmitoyltransferase 1, liver isoform isoform X1 [K08765; EC 2.3.1.21]
cpt1a2b (108898582): carnitine O-palmitoyltransferase 1, liver isoform [K08765; EC 2.3.1.21]
arnt (108885906): aryl hydrocarbon receptor nuclear translocator [K09097]
108878920: pre-B-cell leukemia transcription factor 1 [K09355]
pbx1a (108883449): pre-B-cell leukemia transcription factor 1 [K09355]
cebpb (108890483): CCAAT/enhancer binding protein (C/EBP), beta [K10048]
108873757: cholesterol 25-hydroxylase-like protein 2 [K10223; EC 1.14.99.38]
ch25hl1.2 (108875282): cholesterol 25-hydroxylase-like protein 1, member 2 [K10223; EC 1.14.99.38]
ch25hl1.1 (108875283): cholesterol 25-hydroxylase-like protein 1, member 1 [K10223; EC 1.14.99.38]
ch25hl3 (108878399): cholesterol 25-hydroxylase-like protein [K10223; EC 1.14.99.38]
108891073: cholesterol 25-hydroxylase-like protein 2 [K10223; EC 1.14.99.38]
ch25h (108891484): cholesterol 25-hydroxylase-like protein [K10223; EC 1.14.99.38]
108895464: cholesterol 25-hydroxylase-like protein 2 [K10223; EC 1.14.99.38]
108897287: cholesterol 25-hydroxylase-like protein [K10223; EC 1.14.99.38]
sirt1 (108886237): NAD-dependent protein deacetylase sirtuin-1 [K11411; EC 2.3.1.286]
ptgs2b (108896773): prostaglandin G/H synthase 2 [K11987; EC 1.14.99.1]
elmo1 (108897786): engulfment and cell motility protein 1 isoform X1 [K12366]
sgk2b (108889640): LOW QUALITY PROTEIN: serine/threonine-protein kinase Sgk2b [K13302; EC 2.7.11.1]
sgk1 (108896848): LOW QUALITY PROTEIN: serine/threonine-protein kinase Sgk1 [K13302; EC 2.7.11.1]
si:ch211-195b13.1 (108899469): STKc_SGK domain-containing protein [K13302; EC 2.7.11.1]
tgfb1a (108876160): transforming growth factor, beta 1a [K13375]
dock1 (108899027): LOW QUALITY PROTEIN: dedicator of cytokinesis protein 1 [K13708]
atp8a2 (108881748): phospholipid-transporting ATPase IB isoform X3 [K14802; EC 7.6.2.1]
108895351: phospholipid-transporting ATPase IA isoform X1 [K14802; EC 7.6.2.1]
pla2g6 (108887176): 85/88 kDa calcium-independent phospholipase A2 isoform X1 [K16343; EC 3.1.1.4]
thbs1b (108887258): LOW QUALITY PROTEIN: thrombospondin-1 [K16857]
108892515: LOW QUALITY PROTEIN: thrombospondin-1-like [K16857]
108887885: lactadherin isoform X1 [K17253]
108889304: lactadherin isoform X1 [K17253]
108873556: nuclear factor of activated T-cells, cytoplasmic 2 [K17332]
nfatc2a (108894747): nuclear factor of activated T-cells, cytoplasmic 2 [K17332]
nfatc3b (108872667): nuclear factor of activated T-cells, cytoplasmic 3 [K17333]
nfatc3a (108876930): nuclear factor of activated T-cells, cytoplasmic 3 [K17333]
nfatc4 (108884299): nuclear factor of activated T-cells, cytoplasmic 4 [K17334]
108888898: LOW QUALITY PROTEIN: DNA (cytosine-5)-methyltransferase 3A-like [K17398; EC 2.1.1.37]
dnmt3ab (108902000): DNA (cytosine-5)-methyltransferase 3A isoform X1 [K17398; EC 2.1.1.37]
stab1 (108889773): stabilin-1 [K19020]
ano5a (108876714): anoctamin-5 [K19480]
ano5b (108889692): anoctamin-5 [K19480]
ano3 (108876735): anoctamin-3 [K19498]
ano6 (108890158): anoctamin-6 [K19500]
ano7 (108874419): anoctamin-7 [K19501]
ano11 (108882596): anoctamin-7 [K19501]
si:ch211-266g18.9 (108874962): transforming growth factor-beta receptor-associated protein 1 [K20177]
tgfbrap1 (108888005): transforming growth factor-beta receptor-associated protein 1 homolog [K20177]
108888811: LOW QUALITY PROTEIN: vacuolar protein sorting-associated protein 8 homolog [K20178]
vps8 (108895993): vacuolar protein sorting-associated protein 8 homolog [K20178]
vps11 (108893620): vacuolar protein sorting-associated protein 11 homolog [K20179]
vps16 (108881120): LOW QUALITY PROTEIN: vacuolar protein sorting-associated protein 16 homolog [K20180]
vps18 (108896873): LOW QUALITY PROTEIN: vacuolar protein sorting-associated protein 18 homolog [K20181]
vps33a (108878733): vacuolar protein sorting-associated protein 33A [K20182]
vps39 (108876625): vam6/Vps39-like protein isoform X1 [K20183]
vps41 (108895021): vacuolar protein sorting-associated protein 41 homolog [K20184]
108882681: PTB domain-containing engulfment adapter protein 1 [K23285]
gulp1a (108887698): PTB domain-containing engulfment adapter protein 1 isoform X1 [K23285]
slc66a1 (108882619): lysosomal amino acid transporter 1 homolog isoform X1 [K23678]
108886350: lysosomal amino acid transporter 1 homolog isoform X1 [K23678]
megf10 (108881537): multiple epidermal growth factor-like domains protein 10 [K24068]
megf11 (108886379): LOW QUALITY PROTEIN: multiple epidermal growth factor-like domains protein 11 [K24068]
108894325: multiple epidermal growth factor-like domains protein 11 [K24068]
scarf1 (108890371): scavenger receptor class F member 1 [K24318]
108891269: XK-related protein 4 [K26811]
xkr9 (108881808): XK-related protein 9 [K26814]
atp11c (108872526): phospholipid-transporting ATPase IG isoform X1 [K26934; EC 7.6.2.1]
atp11b (108890330): phospholipid-transporting ATPase IF isoform X2 [K26934; EC 7.6.2.1]
atp11a (108892902): phospholipid-transporting ATPase IH isoform X5 [K26934; EC 7.6.2.1]
108900998: LOW QUALITY PROTEIN: phospholipid-transporting ATPase IH-like [K26934; EC 7.6.2.1]
tmem30b (108874889): cell cycle control protein 50 [K26935]
108882256: cell cycle control protein 50 [K26935]
108898010: cell cycle control protein 50 [K26935]
cdc50c (108901231): cell cycle control protein 50 [K26935]
